A KEGG organism pathway
Organism: Oceanispirochaeta crateris (Prokaryotes > Bacteria > Spirochaetota > Oceanispirochaeta)
The steps and any description are KEGG's general ones. This genome's genes are matched to them by orthology.

Reactions
- Phenylpyruvate <=> L-Phenylalanine. L-Phenylalanine + 2-Oxoglutarate <=> Phenylpyruvate + L-Glutamate (R00694, EC 2.6.1.1, 2.6.1.9). Catalysed by histidinol-phosphate aminotransferase: EXM22_00595; aspartate aminotransferase: EXM22_17655.
- L-Phenylalanine => 2-Phenylacetamide. L-Phenylalanine + Oxygen <=> 2-Phenylacetamide + CO2 (R00698, EC 1.11.1.21). Catalysed by catalase-peroxidase: katG (EXM22_13515).

This pathway is Phenylalanine metabolism - Oceanispirochaeta crateris.
KEGG pathway ock00360
Class: Metabolism > Amino acid metabolism
